One subsystem of EMBL GEMs Bergeriella denitrificans NBRC 102155, a genome-scale metabolic model of Bergeriella denitrificans NBRC 102155: 3 reactions and 1 gene.
The model file names no subsystems; reactions are grouped by the subsystem or pathway that their identifiers have in BiGG, VMH, KEGG or MetaCyc, so a group may be only a fragment of its pathway.

reaction | equation | compartment | EC | gene rule | PMID
D-glucarate transport via proton symport, reversible | D-Glucarate [extracellular space] + H+ [extracellular space] <=> D-Glucarate [cytosol] + H+ [cytosol] | several | - | - | -
3-hydroxycinnamic acid transport via proton symport, reversible | 3-hydroxycinnamic acid [extracellular space] + H+ [extracellular space] <=> 3-hydroxycinnamic acid [cytosol] + H+ [cytosol] | several | - | WP_066078242.1 | -
3-(3-hydroxyphenyl)propionate transport via proton symport, reversible | 3-(3-hydroxy-phenyl)propionate [extracellular space] + H+ [extracellular space] <=> 3-(3-hydroxy-phenyl)propionate [cytosol] + H+ [cytosol] | several | - | WP_066078242.1 | -

Subsystem: Putative Transporters